One subsystem of EMBL GEMs Microbulbifer yueqingensis CGMCC 1 10658, a genome-scale metabolic model of Microbulbifer yueqingensis CGMCC 1 10658: 5 reactions and 7 genes.
The model file names no subsystems; reactions are grouped by the subsystem or pathway that their identifiers have in BiGG, VMH, KEGG or MetaCyc, so a group may be only a fragment of its pathway.

1. Glutamine synthetase, EC 6.3.1.2
   ATP + L-Glutamate + Ammonium -> ADP + L-Glutamine + H+ + Phosphate  (cytosol)
   Genes: WP_091506469.1 or WP_091513434.1

2. Glutaminase, EC 6.3.5.5
   L-Glutamine + H2O -> L-Glutamate + Ammonium  (cytosol)
   Genes: WP_091511858.1

3. Glutamate dehydrogenase  NAD, EC 1.4.1.4
   L-Glutamate + H2O + NAD+ -> 2-Oxoglutarate + H+ + NADH + Ammonium  (cytosol)
   Genes: WP_091508523.1 or WP_091512495.1

4. Glutamate dehydrogenase (NADP), EC 1.4.1.4
   L-Glutamate + H2O + NADP+ <-> 2-Oxoglutarate + H+ + NADPH + Ammonium  (cytosol)
   Genes: WP_091508523.1

5. Glutamate synthase (NADPH), EC 1.4.1.13
   2-Oxoglutarate + L-Glutamine + H+ + NADPH -> 2 L-Glutamate + NADP+  (cytosol)
   Genes: WP_091515094.1 and WP_091515098.1

Subsystem: Glutamate metabolism